Glycine, serine and threonine metabolism - Methylibium petroleiphilum
KEGG pathway mpt00260
Organism: Methylibium petroleiphilum (Prokaryotes > Bacteria > Betaproteobacteria > Methylibium)
Projected from a reference pathway through KEGG orthologs, so not all of it need apply to this organism.
Class: Metabolism > Amino acid metabolism

Serine is derived from 3-phospho-D-glycerate, an intermediate of glycolysis, and glycine is derived from serine. Threonine is an essential amino acid, which animals cannot synthesize. In bacteria and plants, threonine is derived from aspartate.

Threonine biosynthesis, aspartate => homoserine => threonine (module M00018, complete in this genome)
(1) L-Aspartate => 4-Phospho-L-aspartate. ATP + L-Aspartate <=> ADP + 4-Phospho-L-aspartate (R00480, EC 2.7.2.4). Catalysed by aspartate kinase: Mpe_A2452.
(2) 4-Phospho-L-aspartate => L-Aspartate 4-semialdehyde. L-Aspartate 4-semialdehyde + Orthophosphate + NADP+ <=> 4-Phospho-L-aspartate + NADPH + H+ (R02291, EC 1.2.1.11). Catalysed by aspartate-semialdehyde dehydrogenase: Mpe_A2161.
(3) L-Aspartate 4-semialdehyde <=> L-Homoserine. L-Homoserine + NAD+ <=> L-Aspartate 4-semialdehyde + NADH + H+ (R01773, EC 1.1.1.3). Catalysed by homoserine dehydrogenase: Mpe_A1541. Alternatively: L-Homoserine + NADP+ <=> L-Aspartate 4-semialdehyde + NADPH + H+ (R01775, EC 1.1.1.3). Catalysed by homoserine dehydrogenase: Mpe_A1541.
(4) L-Homoserine => O-Phospho-L-homoserine. ATP + L-Homoserine <=> ADP + O-Phospho-L-homoserine (R01771, EC 2.7.1.39). Catalysed by homoserine kinase type II: Mpe_A1146.
(5) O-Phospho-L-homoserine => L-Threonine. O-Phospho-L-homoserine + H2O <=> L-Threonine + Orthophosphate (R01466, EC 4.2.3.1). Catalysed by threonine synthase: Mpe_A1542.

Serine biosynthesis, glycerate-3P => serine (module M00020, complete in this genome)
(1) 3-Phospho-D-glycerate <=> 3-Phosphonooxypyruvate. 3-Phospho-D-glycerate + NAD+ <=> 3-Phosphonooxypyruvate + NADH + H+ (R01513, EC 1.1.1.95). Catalysed by D-3-phosphoglycerate dehydrogenase / 2-oxoglutarate reductase: Mpe_A1820, Mpe_A1136.
(2) 3-Phosphonooxypyruvate <=> O-Phospho-L-serine. O-Phospho-L-serine + 2-Oxoglutarate <=> 3-Phosphonooxypyruvate + L-Glutamate (R04173, EC 2.6.1.52). Catalysed by phosphoserine aminotransferase: Mpe_A2240.
(3) O-Phospho-L-serine => L-Serine. O-Phospho-L-serine + H2O <=> L-Serine + Orthophosphate (R00582, EC 3.1.3.3). Catalysed by phosphoserine phosphatase: Mpe_A1568.

Glycine cleavage system (module M00621, complete in this genome)
(1) Glycine + Lipoylprotein <=> [Protein]-S8-aminomethyldihydrolipoyllysine + CO2 (R03425, EC 1.4.4.2). Catalysed by glycine cleavage system P protein (glycine dehydrogenase): Mpe_A1431.
(2) [Protein]-S8-aminomethyldihydrolipoyllysine + Tetrahydrofolate <=> Dihydrolipoylprotein + 5,10-Methylenetetrahydrofolate + Ammonia (R04125, EC 2.1.2.10). Catalysed by glycine cleavage system T protein (aminomethyltransferase): Mpe_A1433.
(3) Dihydrolipoylprotein => Lipoylprotein. Dihydrolipoylprotein + NAD+ <=> Lipoylprotein + NADH + H+ (R03815, EC 1.8.1.4). Catalysed by dihydrolipoyl dehydrogenase: Mpe_A2010, Mpe_A2524, Mpe_A2126.
(4) From the substrate of step 2: Glycine + Tetrahydrofolate => Ammonia + 5,10-Methylenetetrahydrofolate. Glycine + Tetrahydrofolate + NAD+ <=> 5,10-Methylenetetrahydrofolate + Ammonia + CO2 + NADH + H+ (R01221, EC 1.4.1.27). Catalysed by glycine cleavage system P protein (glycine dehydrogenase): Mpe_A1431; dihydrolipoyl dehydrogenase: Mpe_A2010, Mpe_A2524, Mpe_A2126; glycine cleavage system T protein (aminomethyltransferase): Mpe_A1433; glycine cleavage system H protein: Mpe_A1432.

Further reactions
Glycine <=> L-Serine. 5,10-Methylenetetrahydrofolate + Glycine + H2O <=> Tetrahydrofolate + L-Serine (R00945, EC 2.1.2.1). Catalysed by glycine hydroxymethyltransferase: Mpe_A2938, Mpe_A3262.
L-Serine => Pyruvate. L-Serine <=> Pyruvate + Ammonia (R00220, EC 4.3.1.17, 4.3.1.19). Catalysed by L-serine dehydratase: Mpe_A1429; threonine dehydratase: Mpe_A3770, Mpe_A3125.
L-Threonine <=> Glycine. L-Threonine <=> Glycine + Acetaldehyde (R00751, EC 4.1.2.48). Catalysed by threonine aldolase: Mpe_A1430.
Glycine <=> Glyoxylate. Glycine + 2-Oxoglutarate <=> Glyoxylate + L-Glutamate (R00372, EC 2.6.1.44). Catalysed by alanine-glyoxylate transaminase / serine-glyoxylate transaminase / serine-pyruvate transaminase: Mpe_A3261.
Glycine <=> L-Allothreonine. L-Allothreonine <=> Glycine + Acetaldehyde (R06171, EC 4.1.2.48). Catalysed by threonine aldolase: Mpe_A1430.
L-Threonine => 2-Oxobutanoate. L-Threonine <=> 2-Oxobutanoate + Ammonia (R00996, EC 4.3.1.19). Catalysed by threonine dehydratase: Mpe_A3770, Mpe_A3125.
L-Serine <=> Hydroxypyruvate. L-Serine + Pyruvate <=> Hydroxypyruvate + L-Alanine (R00585, EC 2.6.1.51). Catalysed by alanine-glyoxylate transaminase / serine-glyoxylate transaminase / serine-pyruvate transaminase: Mpe_A3261.
L-Serine <=> Glycine. L-Serine + Glyoxylate <=> Hydroxypyruvate + Glycine (R00588, EC 2.6.1.45). Catalysed by alanine-glyoxylate transaminase / serine-glyoxylate transaminase / serine-pyruvate transaminase: Mpe_A3261.
L-Serine => Phosphatidylserine. CDP-diacylglycerol + L-Serine <=> CMP + Phosphatidylserine (R01800, EC 2.7.8.8). Catalysed by CDP-diacylglycerol---serine O-phosphatidyltransferase: Mpe_A2045, Mpe_A2102.
L-Serine => L-Tryptophan. L-Serine + Indoleglycerol phosphate <=> L-Tryptophan + D-Glyceraldehyde 3-phosphate + H2O (R02722, EC 4.2.1.20). Catalysed by tryptophan synthase alpha chain: Mpe_A2156; tryptophan synthase beta chain: Mpe_A2157.
D-Glycerate <=> Hydroxypyruvate. D-Glycerate + NAD+ <=> Hydroxypyruvate + NADH + H+ (R01388, EC 1.1.1.29, 1.1.1.81). Catalysed by glycerate dehydrogenase: Mpe_A3260; glyoxylate/hydroxypyruvate/2-ketogluconate reductase: Mpe_A1511; glyoxylate/hydroxypyruvate reductase: Mpe_A0213.
D-Glycerate <=> Hydroxypyruvate. D-Glycerate + NADP+ <=> Hydroxypyruvate + NADPH + H+ (R01392, EC 1.1.1.79, 1.1.1.81). Catalysed by glyoxylate/hydroxypyruvate/2-ketogluconate reductase: Mpe_A1511; glyoxylate/hydroxypyruvate reductase: Mpe_A0213.
D-Glycerate => 2-Phospho-D-glycerate. D-Glycerate + ATP <=> 2-Phospho-D-glycerate + ADP (R08572, EC 2.7.1.165). Catalysed by glycerate 2-kinase: Mpe_A0976, Mpe_A3263.
2-Phospho-D-glycerate <=> 3-Phospho-D-glycerate (R01518, EC 5.4.2.11). Catalysed by 2,3-bisphosphoglycerate-dependent phosphoglycerate mutase: Mpe_A0713; 2,3-bisphosphoglycerate-dependent phosphoglycerate mutase: Mpe_A0330.

Modules complete in this genome
Serine biosynthesis, glycerate-3P => serine (M00020)
Threonine biosynthesis, aspartate => homoserine => threonine (M00018)
Glycine cleavage system (M00621)
